Brevinema_sp__NWS_MAG_00002__testmultiplegenomes_RAST_fbamodel_SEED_model (TheMEMOLab/SalmonMicrobialGenomeAtlas_SMGA): Reactions with no subsystem (part 2 of 2)
Organism: Brevinema sp.
194 reactions and 127 genes.

reaction | equation | compartment | EC | gene rule | PMID
rxn05430_c0: 14-methyl-3-oxo-pentadecanoyl-ACP:NADP+ oxidoreductase | NADPH + H+ + 14-methyl-3-oxo-pentadecanoyl-ACP <=> NADP + 14-methyl-3-hydroxy-pentadecanoyl-ACP | cytosol_0 | 1.1.1.0 | Brevinema_sp._NWS_MAG_00002__testmultiplegenomes.RAST.CDS.743 | -
rxn05364_c0: 6-methyl-3-oxo-octanoyl-ACP:NADP+ oxidoreductase | NADPH + H+ + 6-methyl-3-oxo-octanoyl-ACP <=> NADP + 6-methyl-3-hydroxy-octanoyl-ACP | cytosol_0 | 1.1.1.0 | Brevinema_sp._NWS_MAG_00002__testmultiplegenomes.RAST.CDS.743 | -
rxn05734_c0: aldehyde dehydrogenase (glyoxylate, NAD) | H2O + NAD + Glyoxalate <=> NADH + 2 H+ + Oxalate | cytosol_0 | - | Brevinema_sp._NWS_MAG_00002__testmultiplegenomes.RAST.CDS.887 | -
rxn08073_c0: N-Acetyl-D-glucosamine(anhydrous)N-Acetylmuramyl-tripeptide amidase | H2O + N-Acetyl-D-glucosamine(anhydrous)N-Acetylmuramyl-tripeptide <=> L-alanine-D-glutamate-meso-2,6-diaminoheptanedioate + N-Acetyl-D-glucosamine(anhydrous)N-Acetylmuramic acid | cytosol_0 | - | Brevinema_sp._NWS_MAG_00002__testmultiplegenomes.RAST.CDS.1264 | -
rxn08123_c0: anhydrous-N-Acetylmuramyl-tripeptide amidase | H2O + 1,6-anhydrous-N-Acetylmuramyl-tripeptide <=> L-alanine-D-glutamate-meso-2,6-diaminoheptanedioate + 1,6-anhydrous-N-Acetylmuramate | cytosol_0 | - | Brevinema_sp._NWS_MAG_00002__testmultiplegenomes.RAST.CDS.1264 | -
rxn08124_c0: anhydrous-N-Acetylmuramyl-tetrapeptide amidase | H2O + 1,6-anhydrous-N-Acetylmuramyl-tetrapeptide <=> L-alanine-D-glutamate-meso-2,6-diaminoheptanedioate-D-alanine + 1,6-anhydrous-N-Acetylmuramate | cytosol_0 | - | Brevinema_sp._NWS_MAG_00002__testmultiplegenomes.RAST.CDS.1264 | -
rxn05376_c0: 12-methyl-3-oxo-tetra-decanoyl-ACP:NADP+ oxidoreductase | NADPH + H+ + 12-methyl-3-oxo-tetra-decanoyl-ACP <=> NADP + 12-methyl-3-hydroxy-tetra-decanoyl-ACP | cytosol_0 | 1.1.1.0 | Brevinema_sp._NWS_MAG_00002__testmultiplegenomes.RAST.CDS.743 | -
rxn05380_c0: 14-methyl-3-oxo-hexa-decanoyl-ACP:NADP+ oxidoreductase | NADPH + H+ + 14-methyl-3-oxo-hexa-decanoyl-ACP <=> NADP + 14-methyl-3-hydroxy-hexa-decanoyl-ACP | cytosol_0 | 1.1.1.0 | Brevinema_sp._NWS_MAG_00002__testmultiplegenomes.RAST.CDS.743 | -
rxn05381_c0: 14-methyl-3-hydroxy-hexa-decanoyl-ACP hydro-lyase | 14-methyl-3-hydroxy-hexa-decanoyl-ACP <=> H2O + 14-methyl-trans-hexa-dec-2-enoyl-ACP | cytosol_0 | 4.2.1.0 | Brevinema_sp._NWS_MAG_00002__testmultiplegenomes.RAST.CDS.908 | -
rxn05438_c0: 14-methyl-trans-hexa-dec-2-enoyl-ACP:NAD+ oxidoreductase (A-specific) | NADH + H+ + 14-methyl-trans-hexa-dec-2-enoyl-ACP => NAD + 14-methyl-hexa-decanoyl-ACP | cytosol_0 | 1.3.1.0 | Brevinema_sp._NWS_MAG_00002__testmultiplegenomes.RAST.CDS.668 | -
rxn00066_c0: NADH:hydrogen-peroxide oxidoreductase | NADH + H2O2 + H+ => 2 H2O + NAD | cytosol_0 | 1.11.1.1 | Brevinema_sp._NWS_MAG_00002__testmultiplegenomes.RAST.CDS.1086 | -
rxn09450_c0: fatty-acid--CoA ligase (hexadecenoate), peroxisomal | ATP + CoA + hexadecenoate => PPi + AMP + Hexadecenoyl-CoA | cytosol_0 | - | Brevinema_sp._NWS_MAG_00002__testmultiplegenomes.RAST.CDS.730 | -
rxn05397_c0: 11-methyl-3-oxo-dodecanoyl-ACP:NADP+ oxidoreductase | NADPH + H+ + 11-methyl-3-oxo-dodecanoyl-ACP <=> NADP + 11-methyl-3-hydroxy-dodecanoyl-ACP | cytosol_0 | 1.1.1.0 | Brevinema_sp._NWS_MAG_00002__testmultiplegenomes.RAST.CDS.743 | -
rxn05398_c0: 11-methyl-3-hydroxy-dodecanoyl-ACP hydro-lyase | 11-methyl-3-hydroxy-dodecanoyl-ACP <=> H2O + 11-methyl-trans-dodec-2-enoyl-ACP | cytosol_0 | 4.2.1.0 | Brevinema_sp._NWS_MAG_00002__testmultiplegenomes.RAST.CDS.908 | -
rxn05442_c0: 11-methyl-trans-dodec-2-enoyl-ACP:NAD+ oxidoreductase (A-specific) | NADH + H+ + 11-methyl-trans-dodec-2-enoyl-ACP => NAD + 11-methyl-dodecanoyl-ACP | cytosol_0 | 1.3.1.0 | Brevinema_sp._NWS_MAG_00002__testmultiplegenomes.RAST.CDS.668 | -
rxn05405_c0: 15-methyl-3-oxo-hexa-decanoyl-ACP:NADP+ oxidoreductase | NADPH + H+ + 15-methyl-3-oxo-hexa-decanoyl-ACP <=> NADP + 15-methyl-3-hydroxy-hexa-decanoyl-ACP | cytosol_0 | 1.1.1.0 | Brevinema_sp._NWS_MAG_00002__testmultiplegenomes.RAST.CDS.743 | -
rxn05406_c0: 15-methyl-3-hydroxy-hexa-decanoyl-ACP hydro-lyase | 15-methyl-3-hydroxy-hexa-decanoyl-ACP <=> H2O + 15-methyl-trans-hexa-dec-2-enoyl-ACP | cytosol_0 | 4.2.1.0 | Brevinema_sp._NWS_MAG_00002__testmultiplegenomes.RAST.CDS.908 | -
rxn05444_c0: 15-methyl-trans-hexa-dec-2-enoyl-ACP:NAD+ oxidoreductase (A-specific) | NADH + H+ + 15-methyl-trans-hexa-dec-2-enoyl-ACP => NAD + 15-methyl-hexa-decanoyl-ACP | cytosol_0 | 1.3.1.0 | Brevinema_sp._NWS_MAG_00002__testmultiplegenomes.RAST.CDS.668 | -
rxn08025_c0: Arbutin 6-phosphate glucohydrolase | H2O + Arbutin-6P <=> D-glucose-6-phosphate + Quinol | cytosol_0 | 3.2.1.86 | Brevinema_sp._NWS_MAG_00002__testmultiplegenomes.RAST.CDS.997 | -
rxn00558_c0: D glucose 6 phosphate aldose ketose isomerase | D-glucose-6-phosphate <=> D-fructose-6-phosphate | cytosol_0 | 5.3.1.9 | Brevinema_sp._NWS_MAG_00002__testmultiplegenomes.RAST.CDS.842 | -
rxn00559_c0: D mannose 6 phosphate aldose ketose isomerase | D-mannose-6-phosphate <=> D-fructose-6-phosphate | cytosol_0 | 5.3.1.8 | Brevinema_sp._NWS_MAG_00002__testmultiplegenomes.RAST.CDS.729 or Brevinema_sp._NWS_MAG_00002__testmultiplegenomes.RAST.CDS.1273 | -
rxn08089_c0: 1-octadec-7-enoyl-sn-glycerol 3-phosphate O-acyltransferase (n-C18:1) | H+ + Octadecenoyl-ACP + 1-octadec-11-enoyl-sn-glycerol 3-phosphate => ACP + 1,2-dioctadec-11-enoyl-sn-glycerol 3-phosphate | cytosol_0 | 2.3.1.51 | Brevinema_sp._NWS_MAG_00002__testmultiplegenomes.RAST.CDS.95 | -
rxn08312_c0: CDP-diacylglycerol synthetase (n-C18:1) | CTP + 1,2-dioctadec-11-enoyl-sn-glycerol 3-phosphate => PPi + H+ + CDP-1,2-dioctadec-11-enoylglycerol | cytosol_0 | 2.7.7.41 | Brevinema_sp._NWS_MAG_00002__testmultiplegenomes.RAST.CDS.1375 | -
rxn09114_c0: Phosphatidylglycerol synthase (n-C18:1) | Glycerol-3-phosphate + CDP-1,2-dioctadec-11-enoylglycerol <=> CMP + Phosphatidylglycerophosphate dioctadec-11-enoyl | cytosol_0 | 2.7.8.5 | Brevinema_sp._NWS_MAG_00002__testmultiplegenomes.RAST.CDS.895 | -
rxn09992_c0: 6 phospho beta glucosidase | H2O + Salicin-6P => D-glucose-6-phosphate + Saligenin | cytosol_0 | - | Brevinema_sp._NWS_MAG_00002__testmultiplegenomes.RAST.CDS.997 | -
rxn07979_c0: 3-hydroxyacyl-[acyl-carrier-protein] dehydratase (n-C18:0) | R-3-Hydroxyoctadecanoyl-acyl-carrierprotein- <=> H2O + trans-octadec-2-enoyl-[acyl-carrier protein] | cytosol_0 | 4.2.1.61 | Brevinema_sp._NWS_MAG_00002__testmultiplegenomes.RAST.CDS.908 | -
rxn08396_c0: enoyl-[acyl-carrier-protein] reductase (NADH) (n-C18:0) | NADH + H+ + trans-octadec-2-enoyl-[acyl-carrier protein] <=> NAD + Octadecanoyl-ACP | cytosol_0 | 1.3.1.9 | Brevinema_sp._NWS_MAG_00002__testmultiplegenomes.RAST.CDS.668 | -
rxn08088_c0: 1-octadecanoyl-sn-glycerol 3-phosphate O-acyltransferase (n-C18:0) | 2 H+ + Octadecanoyl-ACP + 1-octadecanoyl-sn-glycerol 3-phosphate => ACP + 1,2-dioctadecanoyl-sn-glycerol 3-phosphate | cytosol_0 | 2.3.1.51 | Brevinema_sp._NWS_MAG_00002__testmultiplegenomes.RAST.CDS.95 | -
rxn05460_c0: 3-Oxooctodecanoyl-ACP:malonyl-[acyl-carrier-protein] C-acyltransferase (decarboxylating) | hexadecanoyl-acp + Malonyl-acyl-carrierprotein- => CO2 + ACP + 3-Oxooctodecanoyl-ACP | cytosol_0 | 2.3.1.0 | Brevinema_sp._NWS_MAG_00002__testmultiplegenomes.RAST.CDS.1031 | -
rxn05461_c0: 3-Hydroxyoctodecanoyl-ACP:NADP+ oxidoreductase | NADPH + H+ + 3-Oxooctodecanoyl-ACP <=> NADP + 3-Hydroxyoctodecanoyl-ACP | cytosol_0 | 1.1.1.0 | Brevinema_sp._NWS_MAG_00002__testmultiplegenomes.RAST.CDS.743 or Brevinema_sp._NWS_MAG_00002__testmultiplegenomes.RAST.CDS.1030 | -
rxn05462_c0: trans-Octodec-2-enoyl-ACP hydro-lyase | 3-Hydroxyoctodecanoyl-ACP <=> H2O + trans-Octodec-2-enoyl-ACP | cytosol_0 | 4.2.1.0 | Brevinema_sp._NWS_MAG_00002__testmultiplegenomes.RAST.CDS.908 | -
rxn04132_c0: rxn04132 | H2O + 5-Hydroxyisourate => CO2 + H+ + (R)-Allantoin | cytosol_0 | - | unknown gene | -
rxn05393_c0: 9-methyl-3-oxo-decanoyl-ACP:NADP+ oxidoreductase | NADPH + H+ + 9-methyl-3-oxo-decanoyl-ACP <=> NADP + 9-methyl-3-hydroxy-decanoyl-ACP | cytosol_0 | 1.1.1.0 | Brevinema_sp._NWS_MAG_00002__testmultiplegenomes.RAST.CDS.743 | -
rxn05247_c0: FACOAL140(ISO) | ATP + CoA + fa1 => PPi + AMP + fa1coa | cytosol_0 | 6.2.1.3 | Brevinema_sp._NWS_MAG_00002__testmultiplegenomes.RAST.CDS.730 | -
rxn10216_c0: isotetradecanoyl-1-acylglycerol-3-phosphate O-acyltransferase | fa1coa + 1-isotetradecanoyl-sn-glycerol 3-phosphate => CoA + H+ + 1,2-diisotetradecanoyl-sn-glycerol 3-phosphate | cytosol_0 | 2.3.1.51 | Brevinema_sp._NWS_MAG_00002__testmultiplegenomes.RAST.CDS.95 | -
rxn10222_c0: isotetradecanoyl-phosphatidate cytidylyltransferase | CTP + 1,2-diisotetradecanoyl-sn-glycerol 3-phosphate => PPi + H+ + CDP-1,2-diisotetradecanoylglycerol | cytosol_0 | 2.7.7.41 | Brevinema_sp._NWS_MAG_00002__testmultiplegenomes.RAST.CDS.1375 | -
rxn10261_c0: isotetradecanoyl-CDPdiacylglycerol:sn-glycerol-3-phosphate 3-phosphatidyltransferase | Glycerol-3-phosphate + CDP-1,2-diisotetradecanoylglycerol <=> CMP + Diisotetradecanoylphosphatidylglycerophosphate | cytosol_0 | 2.7.8.5 | Brevinema_sp._NWS_MAG_00002__testmultiplegenomes.RAST.CDS.895 | -
rxn05441_c0: 9-methyl-trans-dec-2-enoyl-ACP:NAD+ oxidoreductase (A-specific) | NADH + H+ + 9-methyl-trans-dec-2-enoyl-ACP => NAD + 9-methyl-decanoyl-ACP | cytosol_0 | 1.3.1.0 | Brevinema_sp._NWS_MAG_00002__testmultiplegenomes.RAST.CDS.668 | -
rxn05445_c0: 4-methyl-trans-pent-2-enoyl-ACP:NAD+ oxidoreductase (A-specific) | NADH + H+ + 4-methyl-trans-pent-2-enoyl-ACP => NAD + 4-methyl-pentanoyl-ACP | cytosol_0 | 1.3.1.0 | Brevinema_sp._NWS_MAG_00002__testmultiplegenomes.RAST.CDS.668 | -
rxn05449_c0: 12-methyl-trans-tridec-2-enoyl-ACP:NAD+ oxidoreductase (A-specific) | NADH + H+ + 12-methyl-trans-tridec-2-enoyl-ACP => NAD + 12-methyl-tridecanoyl-ACP | cytosol_0 | 1.3.1.0 | Brevinema_sp._NWS_MAG_00002__testmultiplegenomes.RAST.CDS.668 | -
rxn05252_c0: FACOAL170(ISO) | ATP + CoA + fa11 => PPi + AMP + fa11coa | cytosol_0 | 6.2.1.3 | Brevinema_sp._NWS_MAG_00002__testmultiplegenomes.RAST.CDS.730 | -
rxn10214_c0: isoheptadecanoyl-1-acylglycerol-3-phosphate O-acyltransferase | fa11coa + 1-isoheptadecanoyl-sn-glycerol 3-phosphate => CoA + H+ + 1,2-diisoheptadecanoyl-sn-glycerol 3-phosphate | cytosol_0 | 2.3.1.51 | Brevinema_sp._NWS_MAG_00002__testmultiplegenomes.RAST.CDS.95 | -
rxn10220_c0: isoheptadecanoyl-phosphatidate cytidylyltransferase | CTP + 1,2-diisoheptadecanoyl-sn-glycerol 3-phosphate => PPi + H+ + CDP-1,2-diisoheptadecanoylglycerol | cytosol_0 | 2.7.7.41 | Brevinema_sp._NWS_MAG_00002__testmultiplegenomes.RAST.CDS.1375 | -
rxn10259_c0: isoheptadecanoyl-CDPdiacylglycerol:sn-glycerol-3-phosphate 3-phosphatidyltransferase | Glycerol-3-phosphate + CDP-1,2-diisoheptadecanoylglycerol <=> CMP + Diisoheptadecanoylphosphatidylglycerophosphate | cytosol_0 | 2.7.8.5 | Brevinema_sp._NWS_MAG_00002__testmultiplegenomes.RAST.CDS.895 | -
rxn05249_c0: FACOAL150(ISO) | ATP + CoA + fa3 => PPi + AMP + fa3coa | cytosol_0 | 6.2.1.3 | Brevinema_sp._NWS_MAG_00002__testmultiplegenomes.RAST.CDS.730 | -
rxn10217_c0: isopentadecanoyl-1-acylglycerol-3-phosphate O-acyltransferase | fa3coa + 1-isopentadecanoyl-sn-glycerol 3-phosphate => CoA + H+ + 1,2-diisopentadecanoyl-sn-glycerol 3-phosphate | cytosol_0 | 2.3.1.51 | Brevinema_sp._NWS_MAG_00002__testmultiplegenomes.RAST.CDS.95 | -
rxn10223_c0: isopentadecanoyl-phosphatidate cytidylyltransferase | CTP + 1,2-diisopentadecanoyl-sn-glycerol 3-phosphate => PPi + H+ + CDP-1,2-diisopentadecanoylglycerol | cytosol_0 | 2.7.7.41 | Brevinema_sp._NWS_MAG_00002__testmultiplegenomes.RAST.CDS.1375 | -
rxn10262_c0: isopentadecanoyl-CDPdiacylglycerol:sn-glycerol-3-phosphate 3-phosphatidyltransferase | Glycerol-3-phosphate + CDP-1,2-diisopentadecanoylglycerol <=> CMP + Diisopentadecanoylphosphatidylglycerophosphate | cytosol_0 | 2.7.8.5 | Brevinema_sp._NWS_MAG_00002__testmultiplegenomes.RAST.CDS.895 | -
rxn05414_c0: 6-methyl-3-oxo-heptanoyl-ACP:NADP+ oxidoreductase | NADPH + H+ + 6-methyl-3-oxo-heptanoyl-ACP <=> NADP + 6-methyl-3-hydroxy-heptanoyl-ACP | cytosol_0 | 1.1.1.0 | Brevinema_sp._NWS_MAG_00002__testmultiplegenomes.RAST.CDS.743 | -
rxn08549_c0: glycerol-3-phosphate acyltransferase (C16:0) | 2 H+ + Glycerol-3-phosphate + Palmitoyl-ACP => ACP + 1-hexadecanoyl-sn-glycerol 3-phosphate | cytosol_0 | 2.3.1.15 | Brevinema_sp._NWS_MAG_00002__testmultiplegenomes.RAST.CDS.130 | -
rxn08086_c0: 1-hexadecanoyl-sn-glycerol 3-phosphate O-acyltransferase (n-C16:0) | H+ + Palmitoyl-ACP + 1-hexadecanoyl-sn-glycerol 3-phosphate => ACP + 1,2-dihexadecanoyl-sn-glycerol 3-phosphate | cytosol_0 | 2.3.1.51 | Brevinema_sp._NWS_MAG_00002__testmultiplegenomes.RAST.CDS.95 | -
rxn08309_c0: CDP-diacylglycerol synthetase (n-C16:0) | CTP + 1,2-dihexadecanoyl-sn-glycerol 3-phosphate => PPi + H+ + CDP-1,2-dihexadecanoylglycerol | cytosol_0 | 2.7.7.41 | Brevinema_sp._NWS_MAG_00002__testmultiplegenomes.RAST.CDS.1375 | -
rxn09111_c0: Phosphatidylglycerol synthase (n-C16:0) | Glycerol-3-phosphate + CDP-1,2-dihexadecanoylglycerol <=> CMP + Phosphatidylglycerophosphate dihexadecanoyl | cytosol_0 | 2.7.8.5 | Brevinema_sp._NWS_MAG_00002__testmultiplegenomes.RAST.CDS.895 | -
rxn10211_c0: palmitoyl-1-acylglycerol-3-phosphate O-acyltransferase | Palmitoyl-CoA + 1-hexadecanoyl-sn-glycerol 3-phosphate => CoA + 1,2-dihexadecanoyl-sn-glycerol 3-phosphate | cytosol_0 | 2.3.1.51 | Brevinema_sp._NWS_MAG_00002__testmultiplegenomes.RAST.CDS.95 | -
rxn00608_c0: 6 phospho beta D glucosyl 1 4 D glucose 6 phosphoglucohydrolase | H2O + cellobiose 6-phoshate => D-Glucose + D-glucose-6-phosphate | cytosol_0 | 3.2.1.86 | Brevinema_sp._NWS_MAG_00002__testmultiplegenomes.RAST.CDS.997 | -
rxn08129_c0: Amylomaltase (maltohexaose) | Maltose + Maltohexaose <=> D-Glucose + Maltoheptaose | cytosol_0 | 2.4.1.25 | Brevinema_sp._NWS_MAG_00002__testmultiplegenomes.RAST.CDS.164 | -
rxn08934_c0: Maltodextrin glucosidase (maltopentaose) | D-Glucose + Maltotetraose => Maltopentaose + H2O | cytosol_0 | - | unknown gene | -
rxn08941_c0: Maltodextrin phosphorylase (maltopentaose) | Phosphate + Maltopentaose <=> Glucose-1-phosphate + Maltotetraose | cytosol_0 | - | Brevinema_sp._NWS_MAG_00002__testmultiplegenomes.RAST.CDS.716 or Brevinema_sp._NWS_MAG_00002__testmultiplegenomes.RAST.CDS.717 | -
rxn08942_c0: Maltodextrin phosphorylase (maltohexaose) | Phosphate + Maltohexaose <=> Glucose-1-phosphate + Maltopentaose | cytosol_0 | - | Brevinema_sp._NWS_MAG_00002__testmultiplegenomes.RAST.CDS.717 or Brevinema_sp._NWS_MAG_00002__testmultiplegenomes.RAST.CDS.716 | -
rxn05447_c0: 8-methyl-trans-non-2-enoyl-ACP:NAD+ oxidoreductase (A-specific) | NADH + H+ + 8-methyl-trans-non-2-enoyl-ACP => NAD + 8-methyl-nonanoyl-ACP | cytosol_0 | 1.3.1.0 | Brevinema_sp._NWS_MAG_00002__testmultiplegenomes.RAST.CDS.668 | -
rxn04133_c0: rxn04133 | H2O + 5-Hydroxyisourate => CO2 + H+ + Allantoin | cytosol_0 | - | unknown gene | -
rxn07977_c0: 3-hydroxyacyl-[acyl-carrier-protein] dehydratase (n-C14:1) | (R)-3-hydroxy-cis-myristol-7-eoyl-[acyl-carrier protein] <=> H2O + trans-3-cis-7-myristoleoyl-[acyl-carrier protein] | cytosol_0 | 4.2.1.61 | Brevinema_sp._NWS_MAG_00002__testmultiplegenomes.RAST.CDS.908 | -
rxn05368_c0: 8-methyl-3-oxo-decanoyl-ACP:NADP+ oxidoreductase | NADPH + H+ + 8-methyl-3-oxo-decanoyl-ACP <=> NADP + 8-methyl-3-hydroxy-decanoyl-ACP | cytosol_0 | 1.1.1.0 | Brevinema_sp._NWS_MAG_00002__testmultiplegenomes.RAST.CDS.743 | -
rxn05360_c0: 4-methyl-3-oxo-hexanoyl-ACP:NADP+ oxidoreductase | NADPH + H+ + 4-methyl-3-oxo-hexanoyl-ACP <=> NADP + 4-methyl-3-hydroxy-hexanoyl-ACP | cytosol_0 | 1.1.1.0 | Brevinema_sp._NWS_MAG_00002__testmultiplegenomes.RAST.CDS.743 | -
rxn05361_c0: 4-methyl-3-hydroxy-hexanoyl-ACP hydro-lyase | 4-methyl-3-hydroxy-hexanoyl-ACP <=> H2O + 4-methyl-trans-hex-2-enoyl-ACP | cytosol_0 | 4.2.1.0 | Brevinema_sp._NWS_MAG_00002__testmultiplegenomes.RAST.CDS.908 | -
rxn05433_c0: 4-methyl-trans-hex-2-enoyl-ACP:NAD+ oxidoreductase (A-specific) | NADH + H+ + 4-methyl-trans-hex-2-enoyl-ACP => NAD + 4-methyl-hexanoyl-ACP | cytosol_0 | 1.3.1.0 | Brevinema_sp._NWS_MAG_00002__testmultiplegenomes.RAST.CDS.668 | -
rxn09296_c0: hydrogen peroxide reductase (thioredoxin) | H2O2 + trdrd => 2 H2O + trdox | cytosol_0 | 1.11.1.- | Brevinema_sp._NWS_MAG_00002__testmultiplegenomes.RAST.CDS.748 | -
rxn05372_c0: 10-methyl-3-oxo-dodecanoyl-ACP:NADP+ oxidoreductase | NADPH + H+ + 10-methyl-3-oxo-dodecanoyl-ACP <=> NADP + 10-methyl-3-hydroxy-dodecanoyl-ACP | cytosol_0 | 1.1.1.0 | Brevinema_sp._NWS_MAG_00002__testmultiplegenomes.RAST.CDS.743 | -
rxn05373_c0: 10-methyl-3-hydroxy-dodecanoyl-ACP hydro-lyase | 10-methyl-3-hydroxy-dodecanoyl-ACP <=> H2O + 10-methyl-trans-dodec-2-enoyl-ACP | cytosol_0 | 4.2.1.0 | Brevinema_sp._NWS_MAG_00002__testmultiplegenomes.RAST.CDS.908 | -
rxn05436_c0: 10-methyl-trans-dodec-2-enoyl-ACP:NAD+ oxidoreductase (A-specific) | NADH + H+ + 10-methyl-trans-dodec-2-enoyl-ACP => NAD + 10-methyl-dodecanoyl-ACP | cytosol_0 | 1.3.1.0 | Brevinema_sp._NWS_MAG_00002__testmultiplegenomes.RAST.CDS.668 | -
rxn05426_c0: 12-methyl-3-oxo-tridecanoyl-ACP:NADP+ oxidoreductase | NADPH + H+ + 12-methyl-3-oxo-tridecanoyl-ACP <=> NADP + 12-methyl-3-hydroxy-tridecanoyl-ACP | cytosol_0 | 1.1.1.0 | Brevinema_sp._NWS_MAG_00002__testmultiplegenomes.RAST.CDS.743 | -
rxn09448_c0: fatty-acid--CoA ligase (octadecenoate) | ATP + CoA + octadecenoate => PPi + AMP + Octadecenoyl-CoA | cytosol_0 | - | Brevinema_sp._NWS_MAG_00002__testmultiplegenomes.RAST.CDS.730 | -
rxn09014_c0: Nucleoside triphosphate pyrophosphorylase (dttp) | H2O + TTP => PPi + 2 H+ + dTMP | cytosol_0 | 3.6.1.- | Brevinema_sp._NWS_MAG_00002__testmultiplegenomes.RAST.CDS.1134 | -
rxn11663_c0: 4-(phosphonooxy)threonine:NAD oxidoreductase | NAD + 4-(Phosphonooxy)-threonine => NADH + CO2 + 3-Amino-2-oxopropyl phosphate | cytosol_0 | 1.1.1.262 | Brevinema_sp._NWS_MAG_00002__testmultiplegenomes.RAST.CDS.783 | -
rxn42230_c0 | 2 ATP + Reduced-Flavoproteins + 2 Cbi(II) <=> 3 H+ + 2 Triphosphate + 2 Adenosyl cobinamide + Oxidized-Flavoproteins | cytosol_0 | 2.5.1.17 | Brevinema_sp._NWS_MAG_00002__testmultiplegenomes.RAST.CDS.1262 or Brevinema_sp._NWS_MAG_00002__testmultiplegenomes.RAST.CDS.1262 | -
rxn10052_c0: adenylate kinase (Inorganic triphosphate) | AMP + Triphosphate <=> ADP + PPi | cytosol_0 | - | Brevinema_sp._NWS_MAG_00002__testmultiplegenomes.RAST.CDS.1048 | -
rxn23589_c0: RXN-13329 | NH3 + Glyoxalate => H2O + Iminoglycine | cytosol_0 | - | unknown gene | -
rxn08502_e0: enterobactin Fe(III) binding (spontaneous) | Enterobactin + fe3 => Fe-enterochlin | extracellular_0 | - | unknown gene | -
rxn08708_c0: LPS heptose kinase I (LPS core synthesis) | heptosyl-heptosyl-kdo2-lipidA + ATP => ADP + 4 H+ + phospho-heptosyl-heptosyl-kdo2-lipidA | cytosol_0 | - | unknown gene | -
rxn08712_c0: heptosyltransferase III (LPS core synthesis) | phospho-heptosyl-heptosyl-kdo2-lipidA + ADP-L-glycero-D-manno-heptose => heptosyl-phospho-heptosyl-heptosyl-kdo2-lipidA + ADP | cytosol_0 | - | unknown gene | -
rxn08709_c0: LPS heptose kinase II (LPS core synthesis) | ATP + heptosyl-phospho-heptosyl-heptosyl-kdo2-lipidA => phospho-heptosyl-phospho-heptosyl-heptosyl-kdo2-lipidA + H+ + ADP | cytosol_0 | - | unknown gene | -
rxn08954_c0: 3-deoxy-D-manno-octulosonic acid transferase III (LPS core biosynthesis) | phospho-heptosyl-phospho-heptosyl-heptosyl-kdo2-lipidA + CMP-KDO => H+ + kdo-phospho-heptosyl-phospho-heptosyl-heptosyl-kdo2-lipidA + CMP | cytosol_0 | - | unknown gene | -
rxn09225_c0: rhamnosyltransferase I (LPS core biosynthesis) | 4 H+ + kdo-phospho-heptosyl-phospho-heptosyl-heptosyl-kdo2-lipidA + dTDP-rhamnose => inner core oligosaccharide lipid A + dTDP | cytosol_0 | - | unknown gene | -
rxn08618_c0: glucosyltransferase I (LPS core synthesis) | inner core oligosaccharide lipid A + UDP-glucose => UDP + glucosyl-inner core oligosaccharide lipid A + 4 H+ | cytosol_0 | - | unknown gene | -
rxn08583_c0: galactosyltransferase I (LPS core synthesis) | UDP-glucose + glucosyl-inner core oligosaccharide lipid A => UDP + galactosyl-glucosyl-inner core oligosaccharide lipid A | cytosol_0 | - | unknown gene | -
rxn08619_c0: glucosyltransferase II (LPS core synthesis) | UDP-glucose + galactosyl-glucosyl-inner core oligosaccharide lipid A => UDP + glucosyl-galactosyl-glucosyl-inner core oligosaccharide lipid A | cytosol_0 | - | unknown gene | -
rxn08620_c0: glucosyltransferase III (LPS core synthesis) | glucosyl-galactosyl-glucosyl-inner core oligosaccharide lipid A + UDP-glucose => glucosyl-glucosyl-galactosyl-glucosyl-inner core oligosaccharide lipid A + UDP | cytosol_0 | - | unknown gene | -
rxn08713_c0: heptosyltransferase IV (LPS core synthesis) | glucosyl-glucosyl-galactosyl-glucosyl-inner core oligosaccharide lipid A + ADP-L-glycero-D-manno-heptose => ADP + core oligosaccharide lipid A | cytosol_0 | - | unknown gene | -
rxn09341_c0: UDP-N-acetyl-D-glucosamine pyrophosphohydrolase (periplasm) | N-Acetyl-D-glucosamine1-phosphate + UMP + 2 H+ => H2O + UDP-N-acetylglucosamine | cytosol_0 | 3.6.1.45 | unknown gene | -
rxn13150_c0: 5-formyltetrahydrofolate cyclo-ligase | 2 H2O + 10-Formyltetrahydrofolate + ATP => Phosphate + O2 + 5-Methyltetrahydrofolate + ADP + H+ | cytosol_0 | - | unknown gene | -
rxn00137_c0: Adenosine 3 5 bisphosphate 3 phosphohydrolase | H2O + Adenosine 3-5-bisphosphate => Phosphate + AMP | cytosol_0 | 3.1.3.7 | unknown gene | -
rxn12224_c0: 2-octaprenyl-6-methoxyphenol hydroxylase | 2-Octaprenyl-6-methoxyphenol + O2 => 2-Octaprenyl-6-methoxy-1,4-benzoquinone + H2O | cytosol_0 | - | unknown gene | -
rxn08299_c0: diacylglycerol kinase (n-C18:0) | ATP + 1,2-Diacyl-sn-glycerol dioctadecanoyl => 1,2-dioctadecanoyl-sn-glycerol 3-phosphate + ADP | cytosol_0 | 2.7.1.107 | unknown gene | -
rxn12008_c0: rxn12008 | Isopentenyldiphosphate + all-trans-Heptaprenyl diphosphate => PPi + Farnesylfarnesylgeraniol + H+ | cytosol_0 | 2.5.1.- | unknown gene | -
rxn10094_c0: S-adenosylmethione:2-demethylmenaquinone methyltransferase | S-Adenosyl-L-methionine + 2-Demethylmenaquinone 8 => Menaquinone 8 + S-Adenosyl-homocysteine + H+ | cytosol_0 | - | unknown gene | -
rxn08971_c0: NADH dehydrogenase (menaquinone-8 & 0 protons) | NADH + H+ + Menaquinone 8 => NAD + Menaquinol 8 | cytosol_0 | 1.6.5.3 | Brevinema_sp._NWS_MAG_00002__testmultiplegenomes.RAST.CDS.469 or Brevinema_sp._NWS_MAG_00002__testmultiplegenomes.RAST.CDS.454 | -
rxn08793_c0: L-Lactate dehydrogenase (menaquinone) | L-Lactate + Menaquinone 8 => Pyruvate + Menaquinol 8 | cytosol_0 | 1.1.2.3 | Brevinema_sp._NWS_MAG_00002__testmultiplegenomes.RAST.CDS.98 | -
rxn12225_c0: 2-octaprenylphenol hydroxylase | 2 2-Octaprenylphenol + O2 => 2 2-Octaprenyl-6-hydroxyphenol | cytosol_0 | - | unknown gene | -
rxn02898_c0: O-Succinylbenzoyl-CoA 1,4-dihydroxy-2-naphthoate-lyase | Succinylbenzoyl-CoA => 1-4-Dihydroxy-2-naphthoate + CoA | cytosol_0 | 4.1.3.36 | unknown gene | -
rxn04675_c0: menaquinone biosynthesis protein related | Isochorismate + 2-Oxoglutarate + H+ => SHCHC + Pyruvate + CO2 | cytosol_0 | 2.5.1.64, 4.1.1.71, 4.1.3.- | unknown gene | -